Organism: Zunongwangia mangrovi. Proteins placed by automatic annotation (unreviewed entries).

Member: N-acetylmuramic acid 6-phosphate etherase (EC 4.2.1.126). Genes: murQ (SAMN04487907_101491, A0A1I1DP28)
  N-acetyl-D-muramate 6-phosphate + H2O = N-acetyl-D-glucosamine 6-phosphate + (R)-lactate [RHEA:26410]

Pathway: N-acetylmuramate degradation (amino-sugar metabolism) in Zunongwangia mangrovi.
